Nucleotide-sugar metabolism in Pediococcus acidilactici DSM 20284

Class: Carbohydrate metabolism. Proteins placed by automatic annotation (unreviewed entries).

Member: UTP--glucose-1-phosphate uridylyltransferase (EC 2.7.7.9). Genes: galU (HMPREF0623_1678, E0NI47)
  alpha-D-glucose 1-phosphate + UTP + H(+) = UDP-alpha-D-glucose + diphosphate [RHEA:19889]
